One subsystem of Gut microbiome atlas model msp_0873, a genome-scale metabolic model of Olsenella sp. Marseille-P2300 (metagenomic species pangenome msp_0873): 3 reactions.
The model file names no subsystems; reactions are grouped by the subsystem or pathway that their identifiers have in BiGG, VMH, KEGG or MetaCyc, so a group may be only a fragment of its pathway.

- 2 H2O + Vinyl cyanide <-> NH3 + Acrylate in the cytosol. Acrylonitrile aminohydrolase (EC 3.5.5.7), no gene assigned.
- Acetate + Lactoyl-CoA <-> Acetyl-CoA + L-Lactate in the cytosol. rxn03798 (EC 2.8.3.1), no gene assigned.
- H2O + Acrylamide -> NH3 + Acrylate in the cytosol. AMID5 (EC 3.5.1.4), no gene assigned.

Subsystem: Styrene degradation